Pathway: Lysine biosynthesis - Kocuria varians
KEGG pathway kvr00300
Organism: Kocuria varians (Prokaryotes > Bacteria > Actinomycetota > Kocuria)
Genes are placed on KEGG's reference pathway by orthology. The organism may not use every step.
Class: Metabolism > Amino acid metabolism

Lysine biosynthesis, succinyl-DAP pathway, aspartate => lysine (module M00016, complete in this genome)
(1) L-Aspartate => 4-Phospho-L-aspartate. ATP + L-Aspartate <=> ADP + 4-Phospho-L-aspartate (R00480, EC 2.7.2.4). Catalysed by aspartate kinase: ask (CIB50_0000414).
(2) 4-Phospho-L-aspartate => L-Aspartate 4-semialdehyde. L-Aspartate 4-semialdehyde + Orthophosphate + NADP+ <=> 4-Phospho-L-aspartate + NADPH + H+ (R02291, EC 1.2.1.11). Catalysed by aspartate-semialdehyde dehydrogenase: asd (CIB50_0000123).
(3) L-Aspartate 4-semialdehyde => (2S,4S)-4-Hydroxy-2,3,4,5-tetrahydrodipicolinate. L-Aspartate 4-semialdehyde + Pyruvate <=> (2S,4S)-4-Hydroxy-2,3,4,5-tetrahydrodipicolinate + H2O (R10147, EC 4.3.3.7). Catalysed by 4-hydroxy-tetrahydrodipicolinate synthase: dapA (CIB50_0001507), dapAL (CIB50_0001907).
(4) (2S,4S)-4-Hydroxy-2,3,4,5-tetrahydrodipicolinate => 2,3,4,5-Tetrahydrodipicolinate. 2,3,4,5-Tetrahydrodipicolinate + NAD+ + H2O <=> (2S,4S)-4-Hydroxy-2,3,4,5-tetrahydrodipicolinate + NADH + H+ (R04198, EC 1.17.1.8). Catalysed by 4-hydroxy-tetrahydrodipicolinate reductase: dapB (CIB50_0001505). Alternatively: 2,3,4,5-Tetrahydrodipicolinate + NADP+ + H2O <=> (2S,4S)-4-Hydroxy-2,3,4,5-tetrahydrodipicolinate + NADPH + H+ (R04199, EC 1.17.1.8). Catalysed by 4-hydroxy-tetrahydrodipicolinate reductase: dapB.
(5) 2,3,4,5-Tetrahydrodipicolinate => N-Succinyl-2-L-amino-6-oxoheptanedioate. Succinyl-CoA + 2,3,4,5-Tetrahydrodipicolinate + H2O <=> CoA + N-Succinyl-2-L-amino-6-oxoheptanedioate (R04365, EC 2.3.1.117). Catalysed by 2,3,4,5-tetrahydropyridine-2,6-dicarboxylate N-succinyltransferase: dapD (CIB50_0002330).
(6) N-Succinyl-2-L-amino-6-oxoheptanedioate <=> N-Succinyl-LL-2,6-diaminoheptanedioate. N-Succinyl-LL-2,6-diaminoheptanedioate + 2-Oxoglutarate <=> N-Succinyl-2-L-amino-6-oxoheptanedioate + L-Glutamate (R04475, EC 2.6.1.17). Catalysed by acetylornithine/N-succinyldiaminopimelate aminotransferase: argD (CIB50_0001544); N-succinyldiaminopimelate aminotransferase: dapC (CIB50_0002130).
(7) N-Succinyl-LL-2,6-diaminoheptanedioate => LL-2,6-Diaminoheptanedioate. N-Succinyl-LL-2,6-diaminoheptanedioate + H2O <=> Succinate + LL-2,6-Diaminoheptanedioate (R02734, EC 3.5.1.18). Catalysed by succinyl-diaminopimelate desuccinylase: dapE_2 (CIB50_0002328).
(8) LL-2,6-Diaminoheptanedioate <=> meso-2,6-Diaminoheptanedioate (R02735, EC 5.1.1.7). Catalysed by diaminopimelate epimerase: dapF (CIB50_0001518).
(9) meso-2,6-Diaminoheptanedioate => L-Lysine. meso-2,6-Diaminoheptanedioate <=> L-Lysine + CO2 (R00451, EC 4.1.1.20). Catalysed by diaminopimelate decarboxylase: lysA (CIB50_0002213).

Further reactions
* 2-Oxoadipate <=> L-2-Aminoadipate. L-2-Aminoadipate + 2-Oxoglutarate <=> 2-Oxoadipate + L-Glutamate (R01939, EC 2.6.1.39). Catalysed by 2-aminoadipate transaminase: lysN_1 (CIB50_0000797), lysN_2 (CIB50_0000908).
* meso-2,6-Diaminoheptanedioate => UDP-N-acetylmuramoyl-L-alanyl-gamma-D-glutamyl-meso-2,6-diaminopimelate. ATP + UDP-N-acetylmuramoyl-L-alanyl-D-glutamate + meso-2,6-Diaminoheptanedioate <=> ADP + Orthophosphate + UDP-N-acetylmuramoyl-L-alanyl-gamma-D-glutamyl-meso-2,6-diaminopimelate (R02788, EC 6.3.2.13). Catalysed by UDP-N-acetylmuramoyl-L-alanyl-D-glutamate--2,6-diaminopimelate ligase: murE (CIB50_0001634).
* UDP-N-acetylmuramoyl-L-alanyl-gamma-D-glutamyl-meso-2,6-diaminopimelate => UDP-N-acetylmuramoyl-L-alanyl-D-glutamyl-6-carboxy-L-lysyl-D-alanyl-D-alanine. ATP + UDP-N-acetylmuramoyl-L-alanyl-gamma-D-glutamyl-meso-2,6-diaminopimelate + D-Alanyl-D-alanine <=> ADP + Orthophosphate + UDP-N-acetylmuramoyl-L-alanyl-D-glutamyl-6-carboxy-L-lysyl-D-alanyl-D-alanine (R04617, EC 6.3.2.10). Catalysed by UDP-N-acetylmuramoyl-tripeptide--D-alanyl-D-alanine ligase: murF (CIB50_0001635).
* L-Homoserine <=> L-Aspartate 4-semialdehyde. L-Homoserine + NAD+ <=> L-Aspartate 4-semialdehyde + NADH + H+ (R01773, EC 1.1.1.3). Catalysed by homoserine dehydrogenase: hom (CIB50_0002212).
* L-Homoserine <=> L-Aspartate 4-semialdehyde. L-Homoserine + NADP+ <=> L-Aspartate 4-semialdehyde + NADPH + H+ (R01775, EC 1.1.1.3). Catalysed by homoserine dehydrogenase: hom.

Compounds on the reference map, across all species
Acetyl-CoA; 2-Oxoglutarate; L-Lysine; L-Aspartate; L-Homoserine; 2-Oxoadipate; L-Aspartate 4-semialdehyde; N6-(L-1,3-Dicarboxypropyl)-L-lysine; LL-2,6-Diaminoheptanedioate; meso-2,6-Diaminoheptanedioate; L-2-Aminoadipate; (R)-2-Hydroxybutane-1,2,4-tricarboxylate; 4-Phospho-L-aspartate; L-2-Amino-6-oxoheptanedioate; 2,3,4,5-Tetrahydrodipicolinate; (Z)-But-1-ene-1,2,4-tricarboxylate; L-2-Aminoadipate 6-semialdehyde; N6-Acetyl-LL-2,6-diaminoheptanedioate; N-Succinyl-LL-2,6-diaminoheptanedioate; N-Succinyl-2-L-amino-6-oxoheptanedioate; UDP-N-acetylmuramoyl-L-alanyl-gamma-D-glutamyl-meso-2,6-diaminopimelate; UDP-N-acetylmuramoyl-L-alanyl-D-glutamyl-6-carboxy-L-lysyl-D-alanyl-D-alanine; alpha-Aminoadipoyl-S-acyl enzyme; N-Acetyl-L-2-amino-6-oxopimelate; L-2-Aminoadipate adenylate; Homoisocitrate; L-Pyrrolysine; LysW-gamma-L-alpha-aminoadipate; LysW-gamma-L-alpha-aminoadipyl 6-phosphate; LysW-gamma-L-alpha-aminoadipate 6-semialdehyde; LysW-gamma-L-lysine; (2S,4S)-4-Hydroxy-2,3,4,5-tetrahydrodipicolinate; (2R,3R)-3-Methylornithine; (2R,3R)-3-Methylornithinyl-N6-lysine; (2R,3R)-3-Methylglutamyl-5-semialdehyde-N6-lysine

Modules complete in this genome
* Lysine biosynthesis, succinyl-DAP pathway, aspartate => lysine (M00016)

Related pathways
* Glycolysis / Gluconeogenesis; Citrate cycle (TCA cycle); Alanine, aspartate and glutamate metabolism; Glycine, serine and threonine metabolism; Lysine degradation; Peptidoglycan biosynthesis; Pyruvate metabolism
